Protein translocation > nucleus > nucleocytoplasmic transport > nuclear pore complex (NPC) > outer ring > scaffold nucleoporin (SEH1)
Gossypium hirsutum, MapMan bin assignment (PLAZA 5.0)

Identifier: 23.5.1.1.1.7
Parent bin: Protein translocation > nucleus > nucleocytoplasmic transport > nuclear pore complex (NPC) > outer ring

Genes assigned to this bin (2):
- Gohir.A12G235200
- Gohir.D12G236400
